Organism: Bergeyella cardium HPQL, genome GCF_009914665.1 (Bacteroidota); 6 of 16 orthologous groups of one pathway present.

- RpoA, DNA-directed RNA polymerase, alpha subunit/40 kD subunit (COG0202): DBX24_RS03980 (WP_120488272.1, 331 aa)
- RpoB, DNA-directed RNA polymerase, beta subunit/140 kD subunit (COG0085): DBX24_RS02170 (WP_120488559.1, 1273 aa)
- RpoC, DNA-directed RNA polymerase, beta' subunit/160 kD subunit (COG0086): DBX24_RS02165 (WP_120488560.1, 1422 aa)
- RpoD, DNA-directed RNA polymerase, sigma subunit (sigma70/sigma32) (COG0568): DBX24_RS07570 (WP_120489234.1, 288 aa)
- RpoE, DNA-directed RNA polymerase specialized sigma subunit, sigma24 family (COG1595): DBX24_RS03765 (WP_160224033.1, 165 aa), DBX24_RS05585 (WP_120489578.1, 196 aa), DBX24_RS06530 (WP_221407575.1, 181 aa), DBX24_RS07350 (WP_160224441.1, 183 aa), DBX24_RS08975 (WP_120488971.1, 185 aa)
- RpoN, DNA-directed RNA polymerase specialized sigma subunit, sigma54 homolog (COG1508): DBX24_RS04170 (WP_120488238.1, 493 aa)
Not found in this genome: RpoE (COG3343), RpoEps (COG5503), RpoF (COG1460), RpoZ (COG1758), FliA (COG1191), RPB5 (COG2012), RPB7 (COG1095), RPB9 (COG1594), RPB11 (COG1761), RPC10 (COG1996)

Pathway or system: RNA polymerase.
